EMBL GEMs Paenibacillus gorillae, a genome-scale metabolic model of Paenibacillus gorillae: subsystems with one or two reactions
The model file names no subsystems; reactions are grouped by the subsystem or pathway that their identifiers have in BiGG, VMH, KEGG or MetaCyc, so a group may be only a fragment of its pathway.

Carbohydrate Metabolism
1. Acetolactate decarboxylase, EC 4.1.1.5
   (S)-2-Acetolactate + H+ -> CO2 + R Acetoin  (cytosol)

Fatty Acid Degradation
1. Acyl-CoA dehydrogenase (butanoyl-CoA), EC 1.3.99.2
   Crotonoyl-CoA + H+ + NADH -> Butanoyl-CoA + NAD+  (cytosol)
   Genes: WP_042159690.1 or WP_042161678.1 or WP_042161684.1 or WP_042168113.1 or WP_052350688.1
2. Acyl-CoA dehydrogenase (hexanoyl-CoA), EC 1.3.1.44
   H+ + Trans-Hex-2-enoyl-CoA + NADH -> Hexanoyl-CoA (n-C6:0CoA) + NAD+  (cytosol)
   Genes: WP_042161678.1 or WP_042161684.1

Vitamins & Cofactor Biosynthesis
1. [acyl-carrier-protein] phosphodiesterase, EC 3.1.4.14
   Acyl carrier protein + H2O -> Apoprotein + H+ + Pantetheine 4'-phosphate  (cytosol)
   Genes: WP_042161125.1 or WP_042165645.1

Propanoate metabolism
1. Acetyl-CoA synthase (propionate), EC 6.2.1.17
   ATP + CoA + Propionate (n-C3:0) -> AMP + Propanoyl-CoA + Diphosphate  (cytosol)
   Genes: WP_042160027.1
2. Propionyl-CoA carboxylase, EC 6.4.1.3
   ATP + Bicarbonate + Propanoyl-CoA -> ADP + H+ + (S)-Methylmalonyl-CoA + Phosphate  (cytosol)

Nucleotides
1. Adenylate kinase (d form)
   DAMP + DATP <-> 2 DADP  (cytosol)
   Genes: WP_042171410.1
2. Sulfate adenylyltransferase, EC 2.7.7.4
   ATP + H+ + Sulfate -> Adenosine 5'-phosphosulfate + Diphosphate  (cytosol)
   Genes: WP_042171384.1 or (WP_042159241.1 and WP_063510410.1)

Thiamine metabolism
1. 4 amino 5 hydroxymethyl 2 methylpyrimidine synthetase
   5-amino-1-(5-phospho-D-ribosyl)imidazole + 2 H+ -> 4-Amino-5-hydroxymethyl-2-methylpyrimidine + Glycolaldehyde + Phosphate  (cytosol)
2. Thiaminase, EC 3.5.99.2
   H2O + Thiamin -> 4-Amino-5-hydroxymethyl-2-methylpyrimidine + 4-Methyl-5-(2-hydroxyethyl)-thiazole + H+  (cytosol)
   Genes: WP_042167007.1

Purine metabolism (De novo)
1. Phosphoribosylaminoimidazole carboxylase  ATP dependent
   5-amino-1-(5-phospho-D-ribosyl)imidazole + ATP + CO2 + H2O -> 5-amino-1-(5-phospho-D-ribosyl)imidazole-4-carboxylate + ADP + 2 H+ + Phosphate  (cytosol)
   Genes: WP_042167199.1 and WP_042167203.1

Glycerolipid metabolism
1. Alcohol dehydrogenase  glycerol  NADP, EC 1.1.1.72
   D-Glyceraldehyde + H+ + NADPH -> Glycerol + NADP+  (cytosol)
   Genes: WP_042166728.1 or WP_042168997.1
2. Dihydroxyacetone kinase, EC 2.7.1.29
   ATP + Dihydroxyacetone -> ADP + Dihydroxyacetone phosphate + H+  (cytosol)
   Genes: WP_042168814.1

Urea cycle/amino group metabolism
1. Arginase, EC 3.5.3.1
   L-Arginine + H2O -> Ornithine + Urea  (cytosol)
   Genes: WP_042159793.1

Starch and sucrose metabolism
1. Beta-glucosidase, EC 3.2.1.74
   H2O + Cellobiose -> 2 D-Glucose  (cytosol)
   Genes: WP_042163070.1 or WP_042166133.1
2. Alpha glucosidase, EC 3.2.1.20
   H2O + Maltose -> 2 D-Glucose  (cytosol)
   Genes: WP_042168047.1

Coenzymes and prosthetic groups
1. Biotin synthase, EC 2.8.1.6
   Dethiobiotin + 2 Sulfur -> Biotin + H+ + Hydrogen sulfide  (cytosol)
   Genes: WP_042161154.1

Aromatic Compounds Degradation, Toluene Pathway
1. Catechol 2 3 dioxygenase, EC 1.13.11.2
   O2 + Catechol -> 2-Hydroxymuconate semialdehyde  (cytosol)
2. 2 hydroxymuconic semi aldehyde, EC 3.7.1.9
   H2O + 2-Hydroxymuconate semialdehyde -> Formate + 2 H+ + 2-Oxopent-4-enoate  (cytosol)
   Genes: WP_042170795.1

Other Amino Acid Metabolism
1. D amino acid oxidase, EC 1.4.3.3
   D-Alanine + H2O + O2 -> Hydrogen peroxide + Ammonium + Pyruvate  (cytosol)
   Genes: WP_042166898.1

Pyrimidine metabolism
1. DCMP deaminase, EC 3.5.4.12
   DCMP + H+ + H2O <-> DUMP + Ammonium  (cytosol)
   Genes: WP_042162807.1
2. Pyrimidine-nucleoside phosphorylase (cytosine), EC 2.4.2.2
   Cytosine + Alpha-D-Ribose 1-phosphate -> Cytidine + Phosphate  (cytosol)
   Genes: WP_042162632.1

Folate biosynthesis
1. Dihydroneopterin aldolase
   Dihydroneopterin -> Glycolaldehyde + 2 Amino 4 hydroxy 6 hydroxymethyl 7 8 dihydropteridine  (cytosol)
   Genes: WP_042171342.1
2. Dihydropteroate synthase
   4-Aminobenzoate + 2 Amino 4 hydroxy 6 hydroxymethyl 7 8 dihydropteridine -> Dihydropteroate + H2O  (cytosol)
   Genes: WP_042171340.1

UTP/CTP de novo Synthesis
1. DHORD3, EC 1.3.3.1
   (S)-Dihydroorotate + Menaquinone 6 <-> Orotate + Menaquinol 6  (cytosol)
   Genes: WP_042162822.1

Riboflavin metabolism
1. GTP cyclohydrolase II
   GTP + 3 H2O -> Formate + 2 H+ + Diphosphate + 2 5 Diamino 6 hydroxy 4 5 phosphoribosylamino pyrimidine  (cytosol)
   Genes: WP_042162620.1 or WP_042163952.1 or WP_042166130.1
2. Diaminohydroxyphosphoribosylaminopyrimidine deaminase
   H+ + H2O + 2 5 Diamino 6 hydroxy 4 5 phosphoribosylamino pyrimidine -> 5-Amino-6-(5'-phosphoribosylamino)uracil + Ammonium  (cytosol)
   Genes: WP_042162622.1

Energy Metabolism
1. Quinon:iron(III) oxidoreductase
   2 Fe3+ [extracellular space] + Ubiquinol [cytosol] -> 2 Fe2+ [extracellular space] + 2 H+ [extracellular space] + Ubiquinone [cytosol]

Iron uptake and metabolism
1. Flavodoxin reductase (NADPH)
   2 Flavodoxin semi oxidized + NADPH -> 2 Flavodoxin reduced + H+ + NADP+  (cytosol)

Respiratory chain
1. FRDO, EC 1.18.1.2
   NADP+ + Reduced ferredoxin <-> H+ + NADPH + Oxidized ferredoxin  (cytosol)

Glycolysis
1. GADktpp, EC 1.1.99.3
   FAD [cytosol] + D-Gluconate [periplasm] <-> FADH2 [cytosol] + 2-Dehydro-D-gluconate [periplasm]

One carbon pool by folate
1. Glycine cleavage complex, EC 2.1.2.10
   5,6,7,8-Tetrahydrofolate + S Aminomethyldihydrolipoylprotein -> 5,10-Methylenetetrahydrofolate + Ammonium + Dihydrolipolprotein  (cytosol)

Central Metabolism
1. Gamma-hydroxybutyrate dehydrogenase (NADPH), EC 1.1.1.-, 1.1.1.
   H+ + NADPH + Succinic semialdehyde <-> Gamma-hydroxybutyrate + NADP+  (cytosol)
   Genes: WP_042164295.1
2. Inositol 2-dehydrogenase, EC 1.1.1.18
   Myo-Inositol + NAD+ -> H+ + NADH + 2-Inosose  (cytosol)
   Genes: WP_042165601.1

Glucan Metabolism
1. Glucan hydrolysis by beta-1,4- and beta-1,3 glucosidase
   3 H2O + Beta-1,3/1,4-glucan (Barley, n=4, Glc beta1->3,4 Glc) -> 4 D-Glucose  (cytosol)
   Genes: WP_042163070.1 or WP_042166133.1 or WP_042167280.1
2. Glucan hydrolysis by beta-1,4- and beta-1,3 glucosidase
   5 H2O + Beta-1,3/1,4-glucan (Barley, n=6, Glc beta1->3,4 Glc) -> 6 D-Glucose  (cytosol)
   Genes: WP_042163070.1 or WP_042166133.1 or WP_042167280.1

Calvin cycle/Pentose phosphate pathway
1. Glyoxalase I; Ni-dependent, EC 4.4.1.5
   (R)-S-Lactoylglutathione <-> Reduced glutathione + Methylglyoxal  (cytosol)
   Genes: WP_042168918.1

Purine metabolism
1. Gnnuc, EC 3.2.2.8
   Guanosine + H2O -> Guanine + D-Ribose  (cytosol)
   Genes: WP_042163025.1
2. Nucleoside diphosphate kinase  ATPIDP, EC 2.7.4.6
   ATP + IDP -> ADP + ITP  (cytosol)
   Genes: WP_042162556.1 or WP_042164375.1

Glutathione metabolism
1. Glutathione peridoxase, EC 1.11.1.9
   2 Reduced glutathione + Hydrogen peroxide -> Oxidized glutathione + 2 H2O  (cytosol)
   Genes: WP_042168875.1

Tyrosine metabolism
1. 2-hydroxyhepta-2,4-diene-1,7-dioate isomerase
   2-Hydroxyhepta-2-4-dienedioate <-> 2-Oxohept-3-ene-1,7-dioate  (cytosol)
   Genes: WP_042161062.1 or WP_042162055.1 or WP_042165680.1

Fatty acid elongation
1. B-ketoacyl synthetase (palmitate, n-C16:0), EC 2.3.1.85
   Acetyl-CoA + 20 H+ + 7 Malonyl-CoA + 14 NADPH -> 7 CO2 + 8 CoA + 6 H2O + Hexadecanoate (n-C16:0) + 14 NADP+  (cytosol)
   Genes: WP_042160389.1 and WP_042160398.1

Channel-type facilitator
1. Potassium transport out via proton antiport
   Potassium [cytosol] + H+ [extracellular space] -> H+ [cytosol] + Potassium [extracellular space]
   Genes: WP_042168756.1 or WP_042168760.1 or WP_042168766.1 or WP_042168769.1 or WP_042168771.1 or WP_042168773.1

Laminarine Metabolism
1. Laminaribiase
   H2O + Laminaribiose -> 2 D-Glucose  (cytosol)
   Genes: WP_042163070.1 or WP_042166133.1
2. Laminarinase (extracellular)
   14 H2O + Laminarin (n=30 repeat units, beta -1,3 glc) -> 15 Laminaribiose  (extracellular space)
   Genes: WP_042167280.1

1 2 Propanediol Catabolism
1. Methylmalonate-semialdehyde dehydrogenase (propanol), EC 1.2.1.87
   CoA + NAD+ + Propanal <-> H+ + NADH + Propanoyl-CoA  (cytosol)
   Genes: WP_042162208.1

Inositol Metabolism
1. Methylmalonate-semialdehyde dehydrogenase (malonic semialdehyde), EC 1.2.1.27
   CoA + Malonate semialdehyde + NAD+ -> Acetyl-CoA + CO2 + NADH  (cytosol)
   Genes: WP_042162208.1

Nicotinate and nicotinamide metabolism
1. NAPRTase, EC 2.4.2.11
   H+ + Nicotinate + 5-Phospho-alpha-D-ribose 1-diphosphate -> Nicotinate D-ribonucleotide + Diphosphate  (cytosol)
   Genes: WP_042168248.1

Biomass and maintenance functions
1. Nucleoside-triphosphatase (ATP), EC 3.6.4.9
   ATP + H2O -> ADP + H+ + Phosphate  (cytosol)
   Genes: WP_042162795.1 or WP_042168693.1 or WP_081735130.1 or WP_081735252.1
2. ATP maintenance requirement, EC 3.6.1.15, 3.6.1.3, 3.6.1.5
   ATP + H2O -> ADP + H+ + Phosphate  (cytosol)
   Genes: none (spontaneous)

Nitrite metabolism
1. NTRARz
   Nitrate + Reduced thioredoxin -> H2O + Nitrite + Oxidized thioredoxin  (cytosol)
   Genes: WP_042164152.1

TCA cycle
1. 2-oxoglutarate synthase (rev), EC 1.2.7.3
   2-Oxoglutarate + CoA + H+ + Oxidized ferredoxin -> CO2 + Succinyl-CoA + Reduced ferredoxin  (cytosol)
   Genes: WP_042160619.1 and WP_042160663.1
2. Pyruvate dehydrogenase (dihydrolipoamide dehydrogenase) reversible, EC 1.8.1.4
   NAD+ + Dihydrolipoamide -> H+ + NADH + Lipoamide  (cytosol)
   Genes: WP_042161824.1 or WP_042168026.1

Photorespiration/Glyoxylate Degredation
1. Oxalate decarboxylase, EC 4.1.1.2
   H+ + Oxalate -> CO2 + Formate  (cytosol)
   Genes: WP_042163046.1

Gluconeogenesis
1. Pyruvate dehydrogenase (lipoamide), EC 1.2.4.1
   H+ + Pyruvate + Lipoamide -> CO2 + S-Acetyldihydrolipoamide  (cytosol)
   Genes: WP_042168026.1
2. Pyruvate dehydrogenase (dihydrolipoamide) reversible, EC 2.3.1.12
   CoA + S-Acetyldihydrolipoamide <-> Acetyl-CoA + Dihydrolipoamide  (cytosol)

Respiration
1. Polyphosphate kinase
   ATP + Diphosphate -> ADP + Inorganic triphosphate  (cytosol)
   Genes: WP_042164961.1 or WP_042170519.1
2. Polyphosphate kinase
   ATP + Phosphate -> ADP + Diphosphate  (cytosol)
   Genes: WP_042170519.1

Raffinose Metabolism
1. Raffinose hydrolyzing enzyme, EC 3.2.1.26
   H2O + Raffinose -> D-Fructose + Melibiose  (cytosol)
   Genes: WP_042160691.1

Alternate Carbon source
1. Raffinose hydrolase, EC 3.2.1.26
   H2O + Raffinose -> D-Fructose + Melibiose  (periplasm)
   Genes: WP_042160691.1

Pentose and glucuronate interconversions
1. RBK Dr, EC 2.7.1.16, 2.7.1.47
   ATP + D-Ribulose -> ADP + H+ + D-Ribulose 5-phosphate  (cytosol)
   Genes: WP_042166031.1

PEP-dependent transporter
1. D-sorbitol transport via PEP:Pyr PTS
   Phosphoenolpyruvate [cytosol] + D-Sorbitol [extracellular space] -> Pyruvate [cytosol] + D-Sorbitol 6-phosphate [cytosol]

Secondary transporters
1. D sorbitol transport in via proton symport
   H+ [extracellular space] + D-Sorbitol [extracellular space] -> H+ [cytosol] + D-Sorbitol [cytosol]
   Genes: WP_042164265.1

Glycogen and sucrose metabolism
1. Sucrose phosphate synthase, EC 2.4.1.14
   D-Fructose 6-phosphate + UDPglucose -> H+ + Sucrose 6-phosphate + UDP  (cytosol)
   Genes: WP_081735323.1

Oxidoreduction of electron transfer metabolites
1. Succinyl-coA reductase (NADPH), EC 1.2.1.76
   H+ + NADPH + Succinyl-CoA <-> CoA + NADP+ + Succinic semialdehyde  (cytosol)

Lipopolysaccharide biosynthesis
1. DTDP-4-dehydrorhamnose reductase, EC 1.1.1.133
   DTDP-L-rhamnose + NADP+ <-> DTDP-4-dehydro-6-deoxy-L-mannose + H+ + NADPH  (cytosol)
   Genes: WP_042165834.1

Cofactor and Prosthetic Group Metabolism
1. Hydrogen peroxide reductase (thioredoxin), EC 1.11.1.16
   Hydrogen peroxide + Reduced thioredoxin -> 2 H2O + Oxidized thioredoxin  (cytosol)
   Genes: (WP_042162829.1 and WP_042164152.1) or (WP_042162829.1 and WP_042167266.1)

Glycine, serine, alanine, and threonine metabolism
1. L-allo-Threonine Aldolase, EC 4.1.2.5
   L-Allo-threonine -> Acetaldehyde + Glycine  (cytosol)

Tryptophan metabolism
1. Tryptophan transaminase, EC 2.6.1.27
   2-Oxoglutarate + L-Tryptophan <-> L-Glutamate + Indolepyruvate  (cytosol)
   Genes: WP_042163859.1 or WP_042166326.1 or WP_042166724.1 or WP_042167698.1

Aminosugar metabolism
1. UDP-N-acetyl-D-glucosamine 2-epimerase (Hydrolysis), EC 5.1.3.7
   H2O + UDP-N-acetyl-D-glucosamine -> N-Acetyl-D-mannosamine + H+ + UDP  (cytosol)
   Genes: WP_042170047.1

UREA CYCLE
1. Urease, EC 3.5.1.5
   2 H+ + H2O + Urea -> CO2 + 2 Ammonium  (cytosol)
   Genes: WP_042164586.1 and WP_042164588.1 and WP_042164590.1